# DNA damage response > homologous recombination repair (HR) > DNA resection MRE11-RAD50-NBS1 (MRN) complex

Organism: Zostera marina
Source: MapMan bin assignment (PLAZA 5.0)

DNA damage response > homologous recombination repair (HR) > DNA resection MRE11-RAD50-NBS1 (MRN) complex > component MRE11 (1):
Zosma03g18770

DNA damage response > homologous recombination repair (HR) > DNA resection MRE11-RAD50-NBS1 (MRN) complex > component RAD50 (1):
- Zosma04g01470

DNA damage response > homologous recombination repair (HR) > DNA resection MRE11-RAD50-NBS1 (MRN) complex > component NBS1 (1):
- Zosma03g21070

Identifier: 14.3.3
Parent bin: DNA damage response > homologous recombination repair (HR)
Child terms with annotated genes: DNA damage response > homologous recombination repair (HR) > DNA resection MRE11-RAD50-NBS1 (MRN) complex > component MRE11 (1); DNA damage response > homologous recombination repair (HR) > DNA resection MRE11-RAD50-NBS1 (MRN) complex > component RAD50 (1); DNA damage response > homologous recombination repair (HR) > DNA resection MRE11-RAD50-NBS1 (MRN) complex > component NBS1 (1)
